Exopolysaccharide biosynthesis - Chlorobaculum parvum
KEGG pathway cpc00543
Organism: Chlorobaculum parvum (Prokaryotes > Bacteria > Chlorobiota > Chlorobaculum)
Projected from a reference pathway through KEGG orthologs, so not all of it need apply to this organism.
Class: Metabolism > Glycan biosynthesis and metabolism

Genes:
Cpar_1356: serine O-acetyltransferase [K00640; EC 2.3.1.30]
